FMN biosynthesis in Hymenobacter psychrotolerans DSM 18569

Class: Cofactor biosynthesis. Proteins placed by automatic annotation (unreviewed entries).

Sub-pathway: FMN from riboflavin (ATP route)
Step 1 of 1: riboflavin kinase (EC 2.7.1.26); FAD synthase (EC 2.7.7.2). Genes: SAMN02746009_01823 (A0A1M6WKL8)
  riboflavin + ATP = FMN + ADP + H(+) [RHEA:14357]
  FMN + ATP + H(+) = FAD + diphosphate [RHEA:17237]
